MapMan bin: Multi-process regulation > phosphatidylinositol and inositol phosphate system > biosynthesis > phosphatidylinositol kinase activities > phosphatidylinositol 4-kinase complex > component EFOP
Species: Glycine max
Database: MapMan bin assignment (MapMan store resource 533)
Identifier: 27.6.1.4.3.4
Parent bin: Multi-process regulation > phosphatidylinositol and inositol phosphate system > biosynthesis > phosphatidylinositol kinase activities > phosphatidylinositol 4-kinase complex

Genes assigned to this bin (11):
LOC100811354 LOC100797059 LOC100817330 LOC100817296 glyma.20g097000 glyma.u007600 LOC100808352 LOC100806860 LOC100785587 LOC100799047 LOC100816475
